AGORA2 Enterococcus faecalis ERR2230084: Pentose phosphate pathway
Organism: Enterococcus faecalis ERR2230084
24 reactions and 18 genes.

1. Deoxyribokinase, EC 2.7.1.15
   ATP + 2-deoxy-D-ribose => 2-deoxy-D-ribose 5-phosphate(2-) + ADP + H+  (cytosol)
   Genes: ERR2230084.contigs.RAST.CDS.2595

2. 2-Deoxy-D-ribose-5-phosphate acetaldehyde-lyase, EC 4.1.2.4
   2-deoxy-D-ribose 5-phosphate(2-) <=> Acetaldehyde + Glyceraldehyde 3-phosphate  (cytosol)
   Genes: ERR2230084.contigs.RAST.CDS.2613

3. Transaldolase, EC 2.2.1.2
   Glyceraldehyde 3-phosphate + Sedoheptulose 7-phosphate <=> D-Erythrose 4-phosphate + D-Fructose 6-phosphate  (cytosol)
   Genes: ERR2230084.contigs.RAST.CDS.875

4. Sedoheptulose 1,7-bisphosphate D-glyceraldehyde-3-phosphate-lyase, EC 4.1.2.13
   Sedoheptulose 1,7-bisphosphate <=> Dihydroxyacetone phosphate + D-Erythrose 4-phosphate  (cytosol)
   Genes: ERR2230084.contigs.RAST.CDS.1560

5. Transketolase, EC 2.2.1.1
   D-Erythrose 4-phosphate + D-xylulose 5-phosphate(2-) <=> D-Fructose 6-phosphate + Glyceraldehyde 3-phosphate  (cytosol)
   Genes: ERR2230084.contigs.RAST.CDS.2463

6. Transketolase, EC 2.2.1.1
   alpha-D-Ribose 5-phosphate + D-xylulose 5-phosphate(2-) <=> Glyceraldehyde 3-phosphate + Sedoheptulose 7-phosphate  (cytosol)
   Genes: ERR2230084.contigs.RAST.CDS.2463

7. ATPSedoheptulose 7-phosphate 1-phosphotransferase, EC 2.7.1.11
   ATP + Sedoheptulose 7-phosphate => ADP + H+ + Sedoheptulose 1,7-bisphosphate  (cytosol)
   Genes: ERR2230084.contigs.RAST.CDS.855

8. 2-Deoxy-D-Ribose 1-Phosphate 1, 5-Phosphomutase Ec:5.4.2.7
   2-Deoxy-D-ribose 1-phosphate <=> 2-deoxy-D-ribose 5-phosphate(2-)  (cytosol)
   Genes: ERR2230084.contigs.RAST.CDS.2621

9. beta-D-Glucose-6-phosphateNADP+ 1-oxoreductase, EC 1.1.1.49
   beta-D-glucose 6-phosphate + NADP+ <=> 6-phospho-D-glucono-1,5-lactone + H+ + NADPH  (cytosol)
   Genes: ERR2230084.contigs.RAST.CDS.816

10. 6-Phosphogluconolactonase, EC 3.1.1.31
   6-phospho-D-glucono-1,5-lactone + H2O => 6-Phospho-D-gluconate + H+  (cytosol)
   Genes: ERR2230084.contigs.RAST.CDS.1226

11. 6-phosphogluconate dehydratase, EC 4.2.1.12
   6-Phospho-D-gluconate => 2-Dehydro-3-deoxy-D-gluconate 6-phosphate + H2O  (cytosol)

12. 2-dehydro-3-deoxy-phosphogluconate aldolase, EC 4.1.2.14
   2-Dehydro-3-deoxy-D-gluconate 6-phosphate => Glyceraldehyde 3-phosphate + Pyruvate  (cytosol)

13. Phosphogluconate Dehydrogenase, EC 1.1.1.351, 1.1.1.44
   6-Phospho-D-gluconate + NADP+ => CO2 + NADPH + D-ribulose 5-phosphate(2-)  (cytosol)
   Genes: ERR2230084.contigs.RAST.CDS.859 or ERR2230084.contigs.RAST.CDS.2174

14. Ribulose 5-Phosphate 3-Epimerase, EC 5.1.3.1
   D-ribulose 5-phosphate(2-) <=> D-xylulose 5-phosphate(2-)  (cytosol)
   Genes: ERR2230084.contigs.RAST.CDS.2524 or ERR2230084.contigs.RAST.CDS.2151

15. Ribose-5-Phosphate Isomerase, EC 5.3.1.6
   alpha-D-Ribose 5-phosphate <=> D-ribulose 5-phosphate(2-)  (cytosol)
   Genes: ERR2230084.contigs.RAST.CDS.2631

16. phosphogluconate dehydrogenase, NAD-dependent
   6-Phospho-D-gluconate + NAD+ => CO2 + NADH + D-ribulose 5-phosphate(2-)  (cytosol)
   Genes: ERR2230084.contigs.RAST.CDS.859 or ERR2230084.contigs.RAST.CDS.2174

17. glucose 6-phosphate dehydrogenase
   D-Glucose 6-phosphate + NADP+ => 6-phospho-D-glucono-1,5-lactone + H+ + NADPH  (cytosol)
   Genes: ERR2230084.contigs.RAST.CDS.816

18. Glucose dehydrogenase (ubiquinone-8 as acceptor)
   D-glucose [extracellular space] + H2O [extracellular space] + Ubiquinone-8 [cytosol] => D-gluconate [extracellular space] + H+ [extracellular space] + Ubiquinol-8 [cytosol]

19. gluconokinase, EC 2.7.1.12
   ATP + D-gluconate => 6-Phospho-D-gluconate + ADP + H+  (cytosol)
   Genes: ERR2230084.contigs.RAST.CDS.2252

20. beta-D-Glucose:NAD+ 1-oxoreductase, EC 1.1.1.47
   beta D-glucose + NAD+ <=> Gluconolactone + H+ + NADH  (cytosol)
   Genes: ERR2230084.contigs.RAST.CDS.1170

21. beta-D-Glucose:NADP+ 1-oxoreductase, EC 1.1.1.47
   beta D-glucose + NADP+ <=> Gluconolactone + H+ + NADPH  (cytosol)
   Genes: ERR2230084.contigs.RAST.CDS.1170

22. Phosphopentomutase, EC 5.4.2.-, 5.4.2.2, 5.4.2.7
   alpha-D-Ribose 1-phosphate <=> alpha-D-Ribose 5-phosphate  (cytosol)
   Genes: ERR2230084.contigs.RAST.CDS.2621

23. Phosphoribosylpyrophosphate Synthetase, EC 2.7.6.1
   ATP + alpha-D-Ribose 5-phosphate <=> AMP + H+ + 5-Phospho-alpha-D-ribose 1-diphosphate  (cytosol)
   Genes: ERR2230084.contigs.RAST.CDS.629 or ERR2230084.contigs.RAST.CDS.2193

24. Ribokinase, EC 2.7.1.15
   ATP + D-ribose => ADP + H+ + alpha-D-Ribose 5-phosphate  (cytosol)
   Genes: ERR2230084.contigs.RAST.CDS.2595